Porphyrin metabolism - Helicobacter hepaticus
KEGG pathway hhe00860
Organism: Helicobacter hepaticus (Prokaryotes > Bacteria > Campylobacterota > Helicobacter)
Genes are placed on KEGG's reference pathway by orthology. The organism may not use every step.
Class: Metabolism > Metabolism of cofactors and vitamins

Heme biosynthesis, plants and bacteria, glutamate => heme (module M00121, complete in this genome)
(1) L-Glutamate => L-Glutamyl-tRNA(Glu). tRNA(Glu) + L-Glutamate + ATP <=> L-Glutamyl-tRNA(Glu) + Diphosphate + AMP (R05578, EC 6.1.1.17). Catalysed by glutamyl-tRNA synthetase: gltX_2 (HH_0582), gltX (HH_0926).
(2) L-Glutamyl-tRNA(Glu) => (S)-4-Amino-5-oxopentanoate. L-Glutamyl-tRNA(Glu) + NADPH + H+ <=> (S)-4-Amino-5-oxopentanoate + tRNA(Glu) + NADP+ (R04109, EC 1.2.1.70). Catalysed by glutamyl-tRNA reductase: hemA (HH_1725).
(3) (S)-4-Amino-5-oxopentanoate => 5-Aminolevulinate. 5-Aminolevulinate <=> (S)-4-Amino-5-oxopentanoate (R02272, EC 5.4.3.8). Catalysed by glutamate-1-semialdehyde 2,1-aminomutase: hemL (HH_0964).
(4) 5-Aminolevulinate => Porphobilinogen. 2 5-Aminolevulinate <=> Porphobilinogen + 2 H2O (R00036, EC 4.2.1.24). Catalysed by porphobilinogen synthase: hemB (HH_1606).
(5) Porphobilinogen => Hydroxymethylbilane. 4 Porphobilinogen + H2O <=> Hydroxymethylbilane + 4 Ammonia (R00084, EC 2.5.1.61). Catalysed by hydroxymethylbilane synthase: hemC (HH_1727).
(6) Hydroxymethylbilane => Uroporphyrinogen III. Hydroxymethylbilane <=> Uroporphyrinogen III + H2O (R03165, EC 4.2.1.75). Catalysed by uroporphyrinogen-III synthase: hemD (HH_0104).
(7) Uroporphyrinogen III => Coproporphyrinogen III. Uroporphyrinogen III <=> Coproporphyrinogen III + 4 CO2 (R03197, EC 4.1.1.37). Catalysed by uroporphyrinogen decarboxylase: hemE (HH_1873).
(8) Coproporphyrinogen III => Protoporphyrinogen IX. Coproporphyrinogen III + 2 S-Adenosyl-L-methionine <=> Protoporphyrinogen IX + 2 CO2 + 2 L-Methionine + 2 5'-Deoxyadenosine (R06895, EC 1.3.98.3). Catalysed by oxygen-independent coproporphyrinogen III oxidase: hemN_1 (HH_0975).
(9) Protoporphyrinogen IX => Protoporphyrin. Protoporphyrinogen IX + 3 Acceptor <=> Protoporphyrin + 3 Reduced acceptor (R12605, EC 1.3.99.-). Catalysed by protoporphyrinogen IX oxidase: HH_1717.
(10) Protoporphyrin => Heme. Protoporphyrin + Fe2+ <=> Heme + 2 H+ (R00310, EC 4.98.1.1). Catalysed by protoporphyrin/coproporphyrin ferrochelatase: hemH (HH_0996).

Further reactions
* Coproporphyrin III => Fe-coproporphyrin III. Fe-coproporphyrin III + 2 H+ <=> Coproporphyrin III + Fe2+ (R11329, EC 4.99.1.9). Catalysed by protoporphyrin/coproporphyrin ferrochelatase: hemH.
* Uroporphyrinogen I => Coproporphyrinogen I. Uroporphyrinogen I <=> Coproporphyrinogen I + 4 CO2 (R04972, EC 4.1.1.37). Catalysed by uroporphyrinogen decarboxylase: hemE.
* Heme => Biliverdin-IX-delta + Fe2+. Heme + 3 Reduced acceptor + 3 Oxygen <=> Biliverdin-IX-delta + CO + Fe2+ + 3 Acceptor + 3 H2O (R11816, EC 1.14.99.58). Catalysed by heme oxygenase (biliverdin-IX-beta and delta-forming): HH_1254.
* Heme => Biliverdin-IX-beta + Fe2+. Heme + 3 Reduced acceptor + 3 Oxygen <=> Biliverdin-IX-beta + CO + Fe2+ + 3 Acceptor + 3 H2O (R11817, EC 1.14.99.58). Catalysed by heme oxygenase (biliverdin-IX-beta and delta-forming): HH_1254.

Modules complete in this genome
* Heme biosynthesis, plants and bacteria, glutamate => heme (M00121)
